Organism: Malus domestica
Source: MapMan bin assignment (PLAZA 5.0)

Genes assigned to this bin (2):
- MD10G1062500
- MD05G1055300

MapMan bin: Polyamine metabolism > putrescine biosynthesis > plastidial/nuclear pathway > arginine decarboxylase
Identifier: 8.1.1.1
Parent bin: Polyamine metabolism > putrescine biosynthesis > plastidial/nuclear pathway
